A KEGG organism pathway
Organism: Campylobacter coli RM1875 (Prokaryotes > Bacteria > Campylobacterota > Campylobacter)
Genes are placed on KEGG's reference pathway by orthology. The organism may not use every step.

Reaction sequence 1 (genes listed for only part of it):
(1) D-Erythrose 4-phosphate <=> 4-Phospho-D-erythronate. Reaction R01825. No gene is listed for this step.
(2) 4-Phospho-D-erythronate <=> 2-Oxo-3-hydroxy-4-phosphobutanoate. Reaction R04210. No gene is listed for this step.
(3) 2-Oxo-3-hydroxy-4-phosphobutanoate <=> O-Phospho-4-hydroxy-L-threonine. O-Phospho-4-hydroxy-L-threonine + 2-Oxoglutarate <=> 2-Oxo-3-hydroxy-4-phosphobutanoate + L-Glutamate (R05085, EC 2.6.1.52). Catalysed by phosphoserine aminotransferase: YSQ_08245.
(4) O-Phospho-4-hydroxy-L-threonine => 2-Amino-3-oxo-4-phosphonooxybutyrate. O-Phospho-4-hydroxy-L-threonine + NAD+ <=> 2-Amino-3-oxo-4-phosphonooxybutyrate + NADH + H+ (R05681, EC 1.1.1.262). Catalysed by 4-hydroxythreonine-4-phosphate dehydrogenase: YSQ_02715.
(5) 2-Amino-3-oxo-4-phosphonooxybutyrate => 3-Amino-2-oxopropyl phosphate. 2-Amino-3-oxo-4-phosphonooxybutyrate <=> 3-Amino-2-oxopropyl phosphate + CO2 (R07406, EC 1.1.1.262). Catalysed by 4-hydroxythreonine-4-phosphate dehydrogenase: YSQ_02715.
(6) 3-Amino-2-oxopropyl phosphate => Pyridoxine phosphate. 3-Amino-2-oxopropyl phosphate + 1-Deoxy-D-xylulose 5-phosphate <=> Pyridoxine phosphate + Orthophosphate + 2 H2O (R05838, EC 2.6.99.2). Catalysed by pyridoxine 5-phosphate synthase: YSQ_02720.
(7) Pyridoxine phosphate => Pyridoxal phosphate. Reaction R00278. No gene is listed for this step.

Further reactions:
* O-Phospho-4-hydroxy-L-threonine => 4-Hydroxy-L-threonine. O-Phospho-4-hydroxy-L-threonine + H2O <=> 4-Hydroxy-L-threonine + Orthophosphate (R05086, EC 4.2.3.1). Catalysed by threonine synthase: YSQ_05340.

Compounds on the reference map, across all species:
Pyridoxal phosphate; L-Glutamine; D-Ribose 5-phosphate; D-Glyceraldehyde 3-phosphate; Succinate semialdehyde; Pyridoxal; Glycolaldehyde; D-Erythrose 4-phosphate; Pyridoxine; Pyridoxamine; Pyridoxine phosphate; Pyridoxamine phosphate; 4-Pyridoxate; 4-Pyridoxolactone; 2-(Acetamidomethylene)succinate; 3-Hydroxy-2-methylpyridine-5-carboxylate; 4-Phospho-D-erythronate; 2-(Hydroxymethyl)-4-oxobutanoate; 3-Hydroxy-2-methylpyridine-4,5-dicarboxylate; 2-(Hydroxymethyl)-3-(acetamidomethylene)succinate; 3-Hydroxy-4-hydroxymethyl-2-methylpyridine-5-carboxylate; 2-Methyl-3-hydroxy-5-formylpyridine-4-carboxylate; Isopyridoxal; 5-Pyridoxolactone; 2-Oxo-3-hydroxy-4-phosphobutanoate; O-Phospho-4-hydroxy-L-threonine; 4-Hydroxy-L-threonine; 2-Amino-3-oxo-4-phosphonooxybutyrate; 3-Amino-2-oxopropyl phosphate

This pathway is Vitamin B6 metabolism - Campylobacter coli RM1875.
KEGG pathway ccf00750
Class: Metabolism > Metabolism of cofactors and vitamins

Related pathways:
* Glycolysis / Gluconeogenesis; Pentose phosphate pathway; Glyoxylate and dicarboxylate metabolism; Butanoate metabolism; Thiamine metabolism
